CAPN2: predicted functional interactions
Reactome functional interaction network. Organism: Homo sapiens.

CAPN2 has a predicted functional interaction (classifier score) with CAPN11 (0.91), CAPN12 (0.91), CAPN3 (0.91), CAPN9 (0.91), UBA3 (0.91).